A KEGG organism pathway
Organism: Panthera uncia (snow leopard) (Eukaryotes > Animals > Mammals > Carnivora)
Projected from a reference pathway through KEGG orthologs, so not all of it need apply to this organism.

Reactions
Succinate + Quinone => Fumarate + Hydroquinone. Quinone + Succinate <=> Hydroquinone + Fumarate (R02164, EC 1.3.5.1). Catalysed by succinate dehydrogenase (ubiquinone) flavoprotein subunit: SDHA (125934758); succinate dehydrogenase (ubiquinone) iron-sulfur subunit: SDHB (125913055); succinate dehydrogenase (ubiquinone) cytochrome b560 subunit: SDHC (125925571); succinate dehydrogenase (ubiquinone) membrane anchor subunit: SDHD (125909889).
Ubiquinone + NADH + H+ => Ubiquinol + NAD+. Ubiquinone + NADH + H+ + 4 H+ <=> Ubiquinol + NAD+ + 4 H+ (R11945, EC 7.1.1.2). Catalysed by NADH-ubiquinone oxidoreductase chain 1: ND1 (6262408); NADH-ubiquinone oxidoreductase chain 2: ND2 (6262405); NADH-ubiquinone oxidoreductase chain 3: ND3 (6262404); NADH-ubiquinone oxidoreductase chain 4: ND4 (6262403); NADH-ubiquinone oxidoreductase chain 4L: ND4L (6262406); NADH-ubiquinone oxidoreductase chain 5: ND5 (6262411); NADH-ubiquinone oxidoreductase chain 6: 125921742, ND6 (6262412); NADH dehydrogenase (ubiquinone) Fe-S protein 1: NDUFS1 (125911273); NADH dehydrogenase (ubiquinone) Fe-S protein 2: NDUFS2 (125925575); NADH dehydrogenase (ubiquinone) Fe-S protein 3: NDUFS3 (125912613); NADH dehydrogenase (ubiquinone) Fe-S protein 7: NDUFS7 (125928801); NADH dehydrogenase (ubiquinone) Fe-S protein 8: NDUFS8 (125930376), 125937793; NADH dehydrogenase (ubiquinone) flavoprotein 1: NDUFV1 (125930443); NADH dehydrogenase (ubiquinone) flavoprotein 2: NDUFV2 (125914817).
Ubiquinone + Succinate <=> Ubiquinol + Fumarate (R13223, EC 1.3.5.1). Catalysed by succinate dehydrogenase (ubiquinone) flavoprotein subunit: SDHA; succinate dehydrogenase (ubiquinone) iron-sulfur subunit: SDHB.

Other genes on the map
NDUFB1 (125909241): NADH dehydrogenase (ubiquinone) 1 beta subcomplex subunit 1 [K03957]
125909361: NADH dehydrogenase (ubiquinone) 1 alpha subcomplex subunit 3 [K03947]
ATP5MG (125909410): F-type H+-transporting ATPase subunit g [K02140]
ATP6V1D (125909431): V-type H+-transporting ATPase subunit D [K02149]
125909832: NADH dehydrogenase (ubiquinone) 1 alpha subcomplex subunit 4 [K03948]
125910170: cytochrome c oxidase subunit 5a [K02264]
NDUFA10 (125911004): NADH dehydrogenase (ubiquinone) 1 alpha subcomplex subunit 10 [K03954]
125911414: F-type H+-transporting ATPase subunit c [K02128]
NDUFB3 (125911778): NADH dehydrogenase (ubiquinone) 1 beta subcomplex subunit 3 [K03959]
ATP5MC3 (125911826): F-type H+-transporting ATPase subunit c [K02128]
ATP5PB (125912258): F-type H+-transporting ATPase subunit b [K02127]
125912658: ubiquinol-cytochrome c reductase subunit 6 [K00416]
ATP6V0B (125912672): V-type H+-transporting ATPase 21kDa proteolipid subunit [K03661]
NDUFS5 (125912737): NADH dehydrogenase (ubiquinone) Fe-S protein 5 [K03938]
125912786: F-type H+-transporting ATPase subunit c [K02128]
125913473: ubiquinol-cytochrome c reductase subunit 7 [K00417]
125914098: cytochrome c oxidase subunit 6a [K02266]
ATP6V0A2 (125914257): LOW QUALITY PROTEIN: V-type proton ATPase 116 kDa subunit a 2 [K02154]
125914518: ubiquinol-cytochrome c reductase subunit 9 [K00419]
NDUFC2 (125914554): NADH dehydrogenase (ubiquinone) 1 subunit C2 [K03968]
ATP5F1A (125914644): F-type H+-transporting ATPase subunit alpha [K02132]
NDUFA3 (125915573): NADH dehydrogenase (ubiquinone) 1 alpha subcomplex subunit 3 [K03947]
125915574: cytochrome c oxidase subunit 6b [K02267]
125915651: cytochrome c oxidase subunit 7c [K02272]
125915667: cytochrome c oxidase subunit 7a [K02270]
125915800: cytochrome b-c1 complex subunit Rieske, mitochondrial [K00411; EC 7.1.1.8]
ATP4A (125915911): potassium-transporting ATPase alpha chain 1 [K01542; EC 7.2.2.19]
125915916: cytochrome c oxidase subunit 6b [K02267]
ATP6V0D1 (125916316): V-type H+-transporting ATPase subunit d [K02146]
125916388: cytochrome c oxidase subunit 4 [K02263]
125917067: NADH dehydrogenase (ubiquinone) 1 beta subcomplex subunit 1 [K03957]
125917871: NADH dehydrogenase (ubiquinone) 1 beta subcomplex subunit 1 [K03957]
125918081: F-type H+-transporting ATPase subunit delta [K02134]
125918087: F-type H+-transporting ATPase subunit delta [K02134]
NDUFB6 (125918669): NADH dehydrogenase (ubiquinone) 1 beta subcomplex subunit 6 [K03962]
ATP6V1E1 (125918701): V-type H+-transporting ATPase subunit E [K02150]
NDUFA9 (125918751): NADH dehydrogenase (ubiquinone) 1 alpha subcomplex subunit 9 [K03953]
ATP5MC2 (125919131): F-type H+-transporting ATPase subunit c [K02128]
COXFA4L2 (125919235): NADH dehydrogenase (ubiquinone) 1 alpha subcomplex subunit 4 [K03948]
ATP5F1C (125919966): F-type H+-transporting ATPase subunit gamma [K02136]
125919974: F-type H+-transporting ATPase subunit c [K02128]
125920151: cytochrome c [K08738]
ATP5F1B (125920252): ATP synthase subunit beta, mitochondrial [K02133; EC 7.1.2.2]
125920269: cytochrome c [K08738]
NDUFA12 (125920326): NADH dehydrogenase (ubiquinone) 1 alpha subcomplex subunit 12 [K11352]
NDUFA6 (125920384): NADH dehydrogenase (ubiquinone) 1 alpha subcomplex subunit 6 [K03950]
NDUFV3 (125920691): NADH dehydrogenase (ubiquinone) flavoprotein 3 [K03944]
ATP5PO (125920764): F-type H+-transporting ATPase subunit O [K02137]
NDUFA8 (125920952): NADH dehydrogenase (ubiquinone) 1 alpha subcomplex subunit 8 [K03952]
ATP6V1A (125920967): V-type proton ATPase catalytic subunit A isoform X1 [K02145; EC 7.1.2.2]
125921158: cytochrome c [K08738]
ATP5PF (125921728): F-type H+-transporting ATPase subunit 6 [K02131]
NDUFB4 (125921781): NADH dehydrogenase (ubiquinone) 1 beta subcomplex subunit 4 [K03960]
125921782: cytochrome c oxidase assembly protein subunit 17 [K02260]
NDUFB5 (125921863): NADH dehydrogenase (ubiquinone) 1 beta subcomplex subunit 5 [K03961]
ATP5ME (125922531): F-type H+-transporting ATPase subunit e [K02129]
125922726: cytochrome c oxidase subunit 7b [K02271]
PPA2 (125922985): inorganic pyrophosphatase 2, mitochondrial [K01507; EC 3.6.1.1]
NDUFC1 (125923709): NADH dehydrogenase (ubiquinone) 1 subunit C1 [K03967]
ATP6V1B2 (125923843): V-type proton ATPase subunit B, brain isoform [K02147]
125923979: NADH dehydrogenase (ubiquinone) 1 beta subcomplex subunit 4 [K03960]
125924277: F-type H+-transporting ATPase subunit c [K02128]
125924314: ubiquinol-cytochrome c reductase cytochrome c1 subunit [K00413]
125924521: ubiquinol-cytochrome c reductase subunit 7 [K00417]
ATP6V0D2 (125924577): V-type H+-transporting ATPase subunit d [K02146]
125924689: ubiquinol-cytochrome c reductase subunit 10 [K00420]
ATP6V1H (125924691): V-type H+-transporting ATPase subunit H [K02144]
NDUFB9 (125924744): NADH dehydrogenase (ubiquinone) 1 beta subcomplex subunit 9 [K03965]
ATP6V1C1 (125924776): V-type H+-transporting ATPase subunit C [K02148]
125924801: cytochrome c oxidase subunit 6c [K02268]
ATP6V1G3 (125925371): V-type H+-transporting ATPase subunit G [K02152]
ATP5PD (125926384): F-type H+-transporting ATPase subunit d [K02138]
ATP5MC1 (125926453): F-type H+-transporting ATPase subunit c [K02128]
ATP6V0A1 (125926569): V-type proton ATPase 116 kDa subunit a 1 isoform X1 [K02154]
125926730: cytochrome c oxidase assembly protein subunit 11 [K02258]
125926975: protoheme IX farnesyltransferase, mitochondrial isoform X1 [K02257; EC 2.5.1.141]
NDUFB10 (125927170): NADH dehydrogenase (ubiquinone) 1 beta subcomplex subunit 10 [K03966]
ATP6V0C (125927198): V-type H+-transporting ATPase 16kDa proteolipid subunit [K02155]
ATP6V1G1 (125927205): V-type H+-transporting ATPase subunit G [K02152]
125927223: cytochrome c oxidase subunit 6b [K02267]
NDUFAB1 (125927964): NADH dehydrogenase (ubiquinone) 1 alpha/beta subcomplex 1, acyl-carrier protein [K03955]
125928132: cytochrome c oxidase subunit 6a [K02266]
125928461: ubiquinol-cytochrome c reductase core subunit 2 [K00415]
ATP5MF (125928567): F-type H+-transporting ATPase subunit f [K02130]
125928805: ubiquinol-cytochrome c reductase subunit 10 [K00420]
NDUFA11 (125928903): NADH dehydrogenase (ubiquinone) 1 alpha subcomplex subunit 11 [K03956]
NDUFA7 (125928955): NADH dehydrogenase (ubiquinone) 1 alpha subcomplex subunit 7 [K03951]
125928983: F-type H+-transporting ATPase subunit c [K02128]
NDUFB7 (125929104): NADH dehydrogenase (ubiquinone) 1 beta subcomplex subunit 7 [K03963]
125929310: ubiquinol-cytochrome c reductase core subunit 1 [K00414]
COXFA4 (125929945): NADH dehydrogenase (ubiquinone) 1 alpha subcomplex subunit 4 [K03948]
125929995: cytochrome c [K08738]
NDUFA5 (125930105): NADH dehydrogenase (ubiquinone) 1 alpha subcomplex subunit 5 [K03949]
ATP6V1F (125930131): V-type H+-transporting ATPase subunit F [K02151]
ATP6V0A4 (125930192): V-type proton ATPase 116 kDa subunit a 4 [K02154]
TCIRG1 (125930270): V-type proton ATPase 116 kDa subunit a 3 isoform X1 [K02154]
ATP6V0E2 (125930290): V-type H+-transporting ATPase subunit e [K02153]
NDUFA13 (125930638): NADH dehydrogenase (ubiquinone) 1 alpha subcomplex subunit 13 [K11353]
NDUFB2 (125930928): NADH dehydrogenase (ubiquinone) 1 beta subcomplex subunit 2 [K03958]
125930990: NADH dehydrogenase (ubiquinone) 1 subunit C2 [K03968]
NDUFB11 (125931635): NADH dehydrogenase (ubiquinone) 1 beta subcomplex subunit 11 [K11351]
125931695: V-type proton ATPase catalytic subunit A-like [K02145; EC 7.1.2.2]
125931786: cytochrome c oxidase subunit 7b [K02271]
125931789: cytochrome c oxidase subunit 8 [K02273]
ATP6AP1 (125932089): V-type H+-transporting ATPase S1 subunit [K03662]
NDUFA1 (125932271): NADH dehydrogenase (ubiquinone) 1 alpha subcomplex subunit 1 [K03945]
125932349: NADH dehydrogenase (ubiquinone) 1 subunit C1 [K03967]
PPA1 (125932706): inorganic pyrophosphatase [K01507; EC 3.6.1.1]
COX15 (125932877): cytochrome c oxidase assembly protein COX15 homolog isoform X1 [K02259; EC 1.17.99.9]
125933126: cytochrome c [K08738]
125933363: NADH dehydrogenase (ubiquinone) 1 alpha subcomplex subunit 12 [K11352]
NDUFB8 (125933435): NADH dehydrogenase (ubiquinone) 1 beta subcomplex subunit 8 [K03964]
LHPP (125933499): phospholysine phosphohistidine inorganic pyrophosphate phosphatase isoform X1 [K11725; EC 3.6.1.1, 3.1.3.-]
ATP12A (125933638): potassium-transporting ATPase alpha chain 2 [K01544; EC 7.2.2.19]
ATP4B (125933984): potassium-transporting ATPase subunit beta [K01543; EC 7.2.2.19]
NDUFS4 (125934593): NADH dehydrogenase (ubiquinone) Fe-S protein 4 [K03937]
NDUFS6 (125934737): NADH dehydrogenase (ubiquinone) Fe-S protein 6 [K03939]
ATP6V0E1 (125935001): V-type H+-transporting ATPase subunit e [K02153]
125935140: F-type H+-transporting ATPase subunit f [K02130]
125935150: F-type H+-transporting ATPase subunit g [K02140]
125935199: NADH dehydrogenase (ubiquinone) 1 alpha subcomplex subunit 5 [K03949]
125935297: cytochrome c oxidase subunit 6a [K02266]
125935480: ubiquinol-cytochrome c reductase subunit 8 [K00418]
NDUFA2 (125935595): NADH dehydrogenase (ubiquinone) 1 alpha subcomplex subunit 2 [K03946]
125935814: cytochrome c oxidase subunit 7c [K02272]
ATP6V1E2 (125936229): V-type H+-transporting ATPase subunit E [K02150]
ATP5F1E (125936448): F-type H+-transporting ATPase subunit epsilon [K02135]
125936705: cytochrome c oxidase subunit 4 [K02263]
125936947: cytochrome c oxidase subunit 5b [K02265]
ATP6V1B1 (125937089): V-type proton ATPase subunit B, kidney isoform [K02147]
COX7A2L (125937501): cytochrome c oxidase subunit 7a [K02270]
ATP6V1C2 (125937682): V-type H+-transporting ATPase subunit C [K02148]
125937934: cytochrome c oxidase subunit 7a [K02270]
125938130: F-type H+-transporting ATPase subunit f [K02130]
125938313: F-type H+-transporting ATPase subunit c [K02128]
ATP6V1G2 (125938468): V-type H+-transporting ATPase subunit G [K02152]
ATP6 (6262402): ATP synthase F0 subunit 6 [K02126]
ATP8 (6262407): ATP synthase F0 subunit 8 [K02125]
CYTB (6262409): cytochrome b [K00412]
COX2 (6262410): cytochrome c oxidase subunit II [K02261]
COX1 (6262413): cytochrome c oxidase subunit I [K02256; EC 7.1.1.9]
COX3 (6262414): cytochrome c oxidase subunit III [K02262]

Compounds on the reference map, across all species
H2O; ATP; NAD+; NADH; Oxygen; ADP; Orthophosphate; Diphosphate; Succinate; H+; Fumarate; Triphosphate

The pathway described above: Oxidative phosphorylation - Panthera uncia (snow leopard)
KEGG pathway puc00190
Class: Metabolism > Energy metabolism

Modules complete in this genome
NADH:ubiquinone oxidoreductase, mitochondria (M00142)
NADH dehydrogenase (ubiquinone) Fe-S protein/flavoprotein complex, mitochondria (M00143)
NADH dehydrogenase (ubiquinone) 1 alpha subcomplex (M00146)
NADH dehydrogenase (ubiquinone) 1 beta subcomplex (M00147)
Succinate dehydrogenase (ubiquinone) (M00148)
Cytochrome bc1 complex respiratory unit (M00151)
Cytochrome bc1 complex (M00152)
Cytochrome c oxidase (M00154)
F-type ATPase, eukaryotes (M00158)
V-type ATPase, eukaryotes (M00160)
